A KEGG organism pathway
Organism: Brachypodium distachyon (stiff brome) (Eukaryotes > Plants > Monocots > Grass family)
Genes are placed on KEGG's reference pathway by orthology. The organism may not use every step.

## Reactions
L-Selenocysteine => L-Alanine + Hydrogen selenide. L-Selenocysteine + Reduced acceptor <=> Hydrogen selenide + L-Alanine + Acceptor (R03599, EC 4.4.1.16). Catalysed by cysteine desulfurase / selenocysteine lyase: 100829643.
Selenate => Adenylyl selenate. ATP + Selenate <=> Diphosphate + Adenylyl selenate (R04929, EC 2.7.7.4). Catalysed by 3'-phosphoadenosine 5'-phosphosulfate synthase: 100832387, 100837643.
L-Selenocystathionine => Selenohomocysteine. L-Selenocystathionine + H2O <=> Selenohomocysteine + Ammonia + Pyruvate (R04941, EC 4.4.1.13). Catalysed by cysteine-S-conjugate beta-lyase: 100836410.
Selenohomocysteine => L-Selenomethionine. Selenohomocysteine + 5-Methyltetrahydropteroyltri-L-glutamate <=> L-Selenomethionine + Tetrahydropteroyltri-L-glutamate (R09365, EC 2.1.1.14). Catalysed by 5-methyltetrahydropteroyltriglutamate--homocysteine methyltransferase: 100824461, 100837608, 104583973.
L-Selenomethionine => Methaneselenol. L-Selenomethionine + H2O <=> Methaneselenol + Ammonia + 2-Oxobutanoate (R04770, EC 4.4.1.11). Catalysed by methionine-gamma-lyase: 100831152.
L-Selenomethionine <=> Se-Methylselenomethionine. S-Adenosyl-L-methionine + L-Selenomethionine <=> S-Adenosyl-L-homocysteine + Se-Methylselenomethionine (R04772, EC 2.1.1.12). Catalysed by methionine S-methyltransferase: 100836641.
L-Selenomethionine => Selenomethionyl-tRNA(Met). ATP + L-Selenomethionine + tRNA(Met) <=> AMP + Diphosphate + Selenomethionyl-tRNA(Met) (R04773, EC 6.1.1.10). Catalysed by methionyl-tRNA synthetase: 100833517, 100843706.
Selenite => Hydrogen selenide. Hydrogen selenide + 3 NADP+ + 3 H2O <=> Selenite + 3 NADPH + 5 H+ (R03596, EC 1.8.1.9). Catalysed by thioredoxin reductase (NADPH): 100829068, 100832336, 100835702.
Methylselenic acid => Methaneselenol. 2 NADPH + 2 H+ + Methylselenic acid <=> 2 NADP+ + 2 H2O + Methaneselenol (R09372, EC 1.8.1.9). Catalysed by thioredoxin reductase (NADPH): 100829068, 100832336, 100835702.

The pathway described above: Selenocompound metabolism - Brachypodium distachyon (stiff brome)
KEGG pathway bdi00450
Class: Metabolism > Metabolism of other amino acids
